Tricarboxylic acid cycle in Pogonomyrmex barbatus

Class: Carbohydrate metabolism. Proteins placed by automatic annotation (unreviewed entries).

Sub-pathway: isocitrate from oxaloacetate
Step 1 of 2: citrate synthase (unknown stereospecificity) (EC 2.3.3.16); citrate (Si)-synthase (EC 2.3.3.1). Genes: LOC105430777 (A0A6I9XCU8)
  oxaloacetate + acetyl-CoA + H2O = citrate + CoA + H(+) [RHEA:16845]
Step 2 of 2: aconitate hydratase (EC 4.2.1.3). Genes: LOC105429940 (A0A6I9WPJ2)
  citrate = D-threo-isocitrate [RHEA:10336]

Sub-pathway: succinate from succinyl-CoA (ligase route)
Step 1 of 1: succinate--CoA ligase (ADP-forming) (EC 6.2.1.5); succinate--CoA ligase (GDP-forming) (EC 6.2.1.4). Genes: LOC105433432 (A0A6I9WSV7), LOC105428901 (A0A6I9X5U0)
  succinate + ATP + CoA = succinyl-CoA + ADP + phosphate [RHEA:17661]
  GTP + succinate + CoA = succinyl-CoA + GDP + phosphate [RHEA:22120]
Step 1 of 1: succinate--CoA ligase (GDP-forming) (EC 6.2.1.4). Genes: LOC105423176 (A0A6I9VTD8)
  GTP + succinate + CoA = succinyl-CoA + GDP + phosphate [RHEA:22120]

Sub-pathway: fumarate from succinate (eukaryal route)
Step 1 of 1: succinate dehydrogenase (EC 1.3.5.1). Genes: LOC105424715 (A0A6I9VYC3), LOC105432904 (A0A6I9WUJ9)
  a quinone + succinate = fumarate + a quinol [RHEA:40523]

Not placed at a step:
Other members. Genes: LOC105425961 (A0A6I9W0Z8), LOC105424751 (A0A6I9W136)
